Pathway: Methane metabolism - Streptomyces niveus
KEGG pathway snw00680
Organism: Streptomyces niveus (Prokaryotes > Bacteria > Actinomycetota > Streptomyces)
Derived from the reference map by orthology, which does not show that the pathway is active here.
Class: Metabolism > Energy metabolism

[Serine biosynthesis, glycerate-3P => serine (module M00020, complete in this genome)]
Step 1: 3-Phospho-D-glycerate => 3-Phosphonooxypyruvate. 3-Phospho-D-glycerate + NAD+ <=> 3-Phosphonooxypyruvate + NADH + H+ (R01513, EC 1.1.1.95). Catalysed by D-3-phosphoglycerate dehydrogenase / 2-oxoglutarate reductase: BBN63_09155, BBN63_23385.
Step 2: 3-Phosphonooxypyruvate => O-Phospho-L-serine. O-Phospho-L-serine + 2-Oxoglutarate <=> 3-Phosphonooxypyruvate + L-Glutamate (R04173, EC 2.6.1.52). Catalysed by phosphoserine aminotransferase: BBN63_19355.
Step 3: O-Phospho-L-serine => L-Serine. O-Phospho-L-serine + H2O <=> L-Serine + Orthophosphate (R00582, EC 3.1.3.3). Catalysed by phosphoserine phosphatase: BBN63_16950, BBN63_27465.

[Formaldehyde assimilation, serine pathway (module M00346, partly present)]
Step 1: Glycine => L-Serine. 5,10-Methylenetetrahydrofolate + Glycine + H2O <=> Tetrahydrofolate + L-Serine (R00945, EC 2.1.2.1). Catalysed by glycine hydroxymethyltransferase: BBN63_09400.
Step 2: L-Serine => Hydroxypyruvate. L-Serine + Glyoxylate <=> Hydroxypyruvate + Glycine (R00588, EC 2.6.1.45). Catalysed by alanine-glyoxylate transaminase / serine-glyoxylate transaminase / serine-pyruvate transaminase: BBN63_02345.
Step 3: Hydroxypyruvate => D-Glycerate. Reaction R01388. No gene is listed for this step.
Step 4: D-Glycerate => 2-Phospho-D-glycerate. Reaction R08572. No gene is listed for this step.
Step 5: 2-Phospho-D-glycerate <=> Phosphoenolpyruvate. 2-Phospho-D-glycerate <=> Phosphoenolpyruvate + H2O (R00658, EC 4.2.1.11). Catalysed by enolase 1/2/3: BBN63_21165.
Step 6: Phosphoenolpyruvate => Oxaloacetate. Orthophosphate + Oxaloacetate <=> H2O + Phosphoenolpyruvate + CO2 (R00345, EC 4.1.1.31). Catalysed by phosphoenolpyruvate carboxylase: BBN63_20945.
Step 7: Oxaloacetate => (S)-Malate. (S)-Malate + NAD+ <=> Oxaloacetate + NADH + H+ (R00342, EC 1.1.1.37). Catalysed by malate dehydrogenase: BBN63_12330.
Step 8: (S)-Malate => L-Malyl-CoA. Reaction R01256. No gene is listed for this step.
Step 9: L-Malyl-CoA => Glyoxylate. Reaction R00473. No gene is listed for this step.
Step 10: Glyoxylate => Glycine. Reaction R00588 (BBN63_02345), as in step 2 of module M00346.

[Formaldehyde assimilation, ribulose monophosphate pathway (module M00345, partly present)]
Step 1: D-Ribulose 5-phosphate + Formaldehyde => D-arabino-Hex-3-ulose 6-phosphate. Reaction R05338. No gene is listed for this step.
Step 2: D-arabino-Hex-3-ulose 6-phosphate => D-Fructose 6-phosphate. Reaction R05339. No gene is listed for this step.
Step 3: D-Fructose 6-phosphate => D-Fructose 1,6-bisphosphate. ATP + D-Fructose 6-phosphate <=> ADP + D-Fructose 1,6-bisphosphate (R00756, EC 2.7.1.11). Catalysed by ATP-dependent phosphofructokinase / diphosphate-dependent phosphofructokinase: BBN63_09715, BBN63_25990, BBN63_30645.
Step 4: D-Fructose 1,6-bisphosphate <=> D-Glyceraldehyde 3-phosphate. D-Fructose 1,6-bisphosphate <=> Glycerone phosphate + D-Glyceraldehyde 3-phosphate (R01068, EC 4.1.2.13). Catalysed by fructose-bisphosphate aldolase, class II: BBN63_03125, BBN63_15075, BBN63_18945.

[Further reactions]
* Acetate <=> Acetyl phosphate. ATP + Acetate <=> ADP + Acetyl phosphate (R00315, EC 2.7.2.1). Catalysed by acetate kinase: BBN63_09725.
* Acetyl phosphate <=> Acetyl-CoA. Acetyl-CoA + Orthophosphate <=> CoA + Acetyl phosphate (R00230, EC 2.3.1.8). Catalysed by phosphate acetyltransferase: BBN63_09720.
* Acetate <=> Acetyl-CoA. ATP + Acetate + CoA <=> AMP + Diphosphate + Acetyl-CoA (R00235, EC 6.2.1.1). Catalysed by acetyl-CoA synthetase: BBN63_05880, BBN63_14590.
* 5-Amino-6-(1-D-ribitylamino)uracil => 5-Amino-5-(4-hydroxybenzyl)-6-(D-ribitylimino)-5,6-dihydrouracil. 5-Amino-6-(1-D-ribitylamino)uracil + L-Tyrosine + S-Adenosyl-L-methionine <=> 5-Amino-5-(4-hydroxybenzyl)-6-(D-ribitylimino)-5,6-dihydrouracil + Iminoglycine + L-Methionine + 5'-Deoxyadenosine (R12161, EC 2.5.1.147). Catalysed by FO synthase: fbiC (BBN63_19680).
* 5-Amino-5-(4-hydroxybenzyl)-6-(D-ribitylimino)-5,6-dihydrouracil => 7,8-Didemethyl-8-hydroxy-5-deazariboflavin. 5-Amino-5-(4-hydroxybenzyl)-6-(D-ribitylimino)-5,6-dihydrouracil + S-Adenosyl-L-methionine <=> 7,8-Didemethyl-8-hydroxy-5-deazariboflavin + Ammonia + L-Methionine + 5'-Deoxyadenosine (R12162, EC 4.3.1.32). Catalysed by FO synthase: fbiC.
* (2S)-Lactyl-2-diphospho-5'-guanosine + 7,8-Didemethyl-8-hydroxy-5-deazariboflavin => Coenzyme F420-0. 7,8-Didemethyl-8-hydroxy-5-deazariboflavin + (2S)-Lactyl-2-diphospho-5'-guanosine <=> Coenzyme F420-0 + GMP (R09398, EC 2.7.8.28). Catalysed by LPPG:FO 2-phospho-L-lactate transferase: BBN63_21605.
* Coenzyme F420-0 => Coenzyme F420-1. Coenzyme F420-0 + GTP + L-Glutamate <=> Coenzyme F420-1 + GDP + Orthophosphate (R09399, EC 6.3.2.31). Catalysed by dehydro coenzyme F420 reductase / coenzyme F420-0:L-glutamate ligase / coenzyme F420-1:gamma-L-glutamate ligase: BBN63_21600.
* Coenzyme F420-1 => Coenzyme F420. Coenzyme F420-1 + GTP + L-Glutamate <=> Coenzyme F420 + GDP + Orthophosphate (R09400, EC 6.3.2.34). Catalysed by dehydro coenzyme F420 reductase / coenzyme F420-0:L-glutamate ligase / coenzyme F420-1:gamma-L-glutamate ligase: BBN63_21600.
* D-Glyceraldehyde 3-phosphate => (5-Formylfuran-3-yl)methyl phosphate. (5-Formylfuran-3-yl)methyl phosphate + Orthophosphate + 2 H2O <=> 2 D-Glyceraldehyde 3-phosphate (R10935, EC 4.2.3.153). Catalysed by (5-formylfuran-3-yl)methyl phosphate synthase: BBN63_01430.
* (2R)-3-Sulfolactate => 3-Sulfopyruvate. (2R)-3-Sulfolactate + NAD+ <=> 3-Sulfopyruvate + NADH + H+ (R07136, EC 1.1.1.37). Catalysed by malate dehydrogenase: BBN63_12330.
* D-Fructose 1,6-bisphosphate => D-Fructose 6-phosphate. D-Fructose 1,6-bisphosphate + H2O <=> D-Fructose 6-phosphate + Orthophosphate (R00762, EC 3.1.3.11). Catalysed by fructose-1,6-bisphosphatase II: BBN63_11320.
* L-Serine => 5,10-Methylenetetrahydromethanopterin. L-Serine + 5,6,7,8-Tetrahydromethanopterin <=> 5,10-Methylenetetrahydromethanopterin + Glycine + H2O (R09099, EC 2.1.2.1). Catalysed by glycine hydroxymethyltransferase: BBN63_09400.
* 2-Phospho-D-glycerate <=> 3-Phospho-D-glycerate (R01518, EC 5.4.2.11). Catalysed by 2,3-bisphosphoglycerate-dependent phosphoglycerate mutase: BBN63_18790, BBN63_32090; 2,3-bisphosphoglycerate-dependent phosphoglycerate mutase: BBN63_15460, BBN63_34270.
* Enolpyruvoyl-2-diphospho-5'-guanosine + 7,8-Didemethyl-8-hydroxy-5-deazariboflavin => Dehydro coenzyme F420-0. Enolpyruvoyl-2-diphospho-5'-guanosine + 7,8-Didemethyl-8-hydroxy-5-deazariboflavin <=> GMP + Dehydro coenzyme F420-0 (R12648, EC 2.7.8.28). Catalysed by LPPG:FO 2-phospho-L-lactate transferase: BBN63_21605.
* Dehydro coenzyme F420-0 => Coenzyme F420-0. Coenzyme F420-0 + FMN <=> Dehydro coenzyme F420-0 + Reduced FMN (R12720, EC 1.3.8.17). Catalysed by dehydro coenzyme F420 reductase / coenzyme F420-0:L-glutamate ligase / coenzyme F420-1:gamma-L-glutamate ligase: BBN63_21600.
* Formate => CO2. Formate + NAD+ <=> H+ + CO2 + NADH (R00519, EC 1.17.1.9). Catalysed by formate dehydrogenase: BBN63_17640; formate dehydrogenase subunit gamma: BBN63_28120.
* S-(Hydroxymethyl)glutathione => S-Formylglutathione. S-(Hydroxymethyl)glutathione + NAD+ <=> S-Formylglutathione + NADH + H+ (R06983, EC 1.1.1.284). Catalysed by S-(hydroxymethyl)glutathione dehydrogenase / alcohol dehydrogenase: BBN63_28015.

[Modules complete in this genome]
* Serine biosynthesis, glycerate-3P => serine (M00020)
